Organism: Methylobacterium phyllostachyos. Proteins placed by automatic annotation (unreviewed entries).

Member: glutathione gamma-glutamate hydrolase (EC 3.4.19.13); gamma-glutamyltransferase (EC 2.3.2.2). Genes: SAMN05216360_104284 (A0A1G9X7Y4)
  glutathione + H2O = L-cysteinylglycine + L-glutamate [RHEA:28807]
  an N-terminal (5-L-glutamyl)-[peptide] + an alpha-amino acid = 5-L-glutamyl amino acid + an N-terminal L-alpha-aminoacyl-[peptide] [RHEA:23904]
  an S-substituted glutathione + H2O = an S-substituted L-cysteinylglycine + L-glutamate [RHEA:59468]
Member: glutathione gamma-glutamate hydrolase (EC 3.4.19.13); gamma-glutamyltransferase (EC 2.3.2.2). Genes: SAMN05216360_11027 (A0A1H0D557)
  an S-substituted glutathione + H2O = an S-substituted L-cysteinylglycine + L-glutamate [RHEA:59468]
  an N-terminal (5-L-glutamyl)-[peptide] + an alpha-amino acid = 5-L-glutamyl amino acid + an N-terminal L-alpha-aminoacyl-[peptide] [RHEA:23904]
  glutathione + H2O = L-cysteinylglycine + L-glutamate [RHEA:28807]

Pathway: glutathione metabolism (sulfur metabolism) in Methylobacterium phyllostachyos.
